Organism: Spirosoma linguale DSM 74. Proteins placed by automatic annotation (unreviewed entries).

Sub-pathway: pyridoxine 5'-phosphate from D-erythrose 4-phosphate
Step 5 of 5: pyridoxine 5'-phosphate synthase (EC 2.6.99.2). Genes: pdxJ (Slin_4990, D2QCW2)
  3-amino-2-oxopropyl phosphate + 1-deoxy-D-xylulose 5-phosphate = pyridoxine 5'-phosphate + phosphate + 2 H2O + H(+) [RHEA:15265]

Pathway: pyridoxine 5'-phosphate biosynthesis (cofactor biosynthesis) in Spirosoma linguale DSM 74.
